Pathway: Ether lipid metabolism - Herbiconiux salviae
KEGG pathway hea00565
Organism: Herbiconiux salviae (Prokaryotes > Bacteria > Actinomycetota > Herbiconiux)
The steps and any description are KEGG's general ones. This genome's genes are matched to them by orthology.
Class: Metabolism > Lipid metabolism

Reactions:
  O-1-Alk-1-enyl-2-acyl-sn-glycero-3-phosphoethanolamine => 1-Alkenyl-2-acylglycerol. O-1-Alk-1-enyl-2-acyl-sn-glycero-3-phosphoethanolamine + H2O <=> 1-Alkenyl-2-acylglycerol + Ethanolamine phosphate (R07381, EC 3.1.4.3). Catalysed by phospholipase C: HL652_15385.
  Acylglycerone phosphate => O-Alkylglycerone phosphate. Acylglycerone phosphate + Long-chain alcohol <=> O-Alkylglycerone phosphate + Long-chain acid anion (R04311, EC 2.5.1.26). Catalysed by alkyldihydroxyacetonephosphate synthase: HL652_06050.
